XMP biosynthesis via de novo pathway in Mycobacterium hiberniae

Class: Purine metabolism. Proteins placed by automatic annotation (unreviewed entries).

Sub-pathway: XMP from IMP
Step 1 of 1: IMP dehydrogenase (EC 1.1.1.205). Genes: guaB (MHIB_26350, A0A7I7X5S2)
  IMP + NAD(+) + H2O = XMP + NADH + H(+) [RHEA:11708]
